Organism: Mus musculus
Source: Rat Genome Database disease ontology annotations
Evidence codes: ISO sequence orthology

Genes annotated directly (2):
- Dync1h1 (dynein cytoplasmic 1 heavy chain 1): ISO from CTD
- Smn1 (survival motor neuron 1): ISO from CTD PMID:17924536

Further genes annotated to more specific terms (8):
- Arpp21 (cyclic AMP-regulated phosphoprotein, 21)
- Asah1 (N-acylsphingosine amidohydrolase 1)
- Ascc1 (activating signal cointegrator 1 complex subunit 1)
- Ryr3 (ryanodine receptor 3)
- Slit1 (slit guidance ligand 1)
- Sptan1 (spectrin alpha, non-erythrocytic 1)
- Trip4 (thyroid hormone receptor interactor 4)
- Vps54 (VPS54 GARP complex subunit)

Disease: childhood spinal muscular atrophy
A spinal muscular atrophy that is associated with the survival of motor neuron protein in childhood and that has material basis in variation in the SMN gene.
Identifier: DOID:0060160
Synonyms: spinal muscular atrophies of childhood; spinal muscular atrophy 1; spinal muscular atrophy of childhood; survival motor neuron spinal muscular atrophy
Parent terms: is a spinal muscular atrophy; is a Nervous System Heredodegenerative Disorders
Child terms with annotated genes: intermediate spinal muscular atrophy (1); spinal muscular atrophy with progressive myoclonic epilepsy (1); juvenile spinal muscular atrophy (1); Werdnig-Hoffmann disease (3); Spinal Muscular Atrophy with Congenital Bone Fractures (2); Monomelic Amyotrophy (3)
